LOC104804023 targets
Tarenaya hassleriana, PlantRegMap

Product: protein tesmin/TSO1-like CXC 5
Method: promoter motif matches that lie in conserved elements or pass the FunTFBS conservation filter

Targets with a functional binding site (FunTFBS) (13):
LOC104798744, LOC104802512, LOC104804915, LOC104807916, LOC104808194, LOC104810550, LOC104814141, LOC104818380, LOC104821839, LOC104824434, LOC104825598, TRNAG-GCC, TRNAP-UGG

Targets with a motif in a conserved element (20):
LOC104804547, LOC104799489, LOC104827626, LOC104805458, LOC104823903, LOC104804531, LOC104821429, LOC104815685, LOC104809487, LOC104807455, LOC104813124, LOC104803450, LOC104798522, LOC104818067, TRNAP-AGG, LOC104811917, LOC104821131, LOC104798362, LOC104800528, LOC104816506
